Protein neddylation in Byssothecium circinans

Class: Protein modification. Proteins placed by automatic annotation (unreviewed entries).

Other members. Genes: CC80DRAFT_593887 (A0A6A5TTD1), CC80DRAFT_467786 (A0A6A5U2D5)
